# Peptidoglycan biosynthesis - Lysinibacillus varians
KEGG pathway lgy00550
Organism: Lysinibacillus varians (Prokaryotes > Bacteria > Bacilli > Lysinibacillus)
Derived from the reference map by orthology, which does not show that the pathway is active here.
Class: Metabolism > Glycan biosynthesis and metabolism

[Reactions]
UDP-N-acetyl-alpha-D-glucosamine => UDP-N-acetyl-3-(1-carboxyvinyl)-D-glucosamine. Phosphoenolpyruvate + UDP-N-acetyl-alpha-D-glucosamine <=> UDP-N-acetyl-3-(1-carboxyvinyl)-D-glucosamine + Orthophosphate (R00660, EC 2.5.1.7). Catalysed by UDP-N-acetylglucosamine 1-carboxyvinyltransferase: T479_02710, T479_02850.
UDP-N-acetyl-3-(1-carboxyvinyl)-D-glucosamine => UDP-N-acetylmuramate. UDP-N-acetylmuramate + NAD+ <=> UDP-N-acetyl-3-(1-carboxyvinyl)-D-glucosamine + NADH + H+ (R03191, EC 1.3.1.98). Catalysed by UDP-N-acetylmuramate dehydrogenase: murB (T479_21605).
UDP-N-acetylmuramate => UDP-N-acetylmuramoyl-L-alanine. ATP + UDP-N-acetylmuramate + L-Alanine <=> ADP + Orthophosphate + UDP-N-acetylmuramoyl-L-alanine (R03193, EC 6.3.2.8). Catalysed by UDP-N-acetylmuramate--alanine ligase: T479_17770.
UDP-N-acetylmuramoyl-L-alanine => UDP-N-acetylmuramoyl-L-alanyl-D-glutamate. ATP + UDP-N-acetylmuramoyl-L-alanine + D-Glutamate <=> ADP + Orthophosphate + UDP-N-acetylmuramoyl-L-alanyl-D-glutamate (R02783, EC 6.3.2.9). Catalysed by UDP-N-acetylmuramoylalanine--D-glutamate ligase: murD (T479_04485).
UDP-N-acetylmuramoyl-L-alanyl-gamma-D-glutamyl-L-lysine + D-Alanyl-D-alanine => UDPMurNAc(oyl-L-Ala-D-gamma-Glu-L-Lys-D-Ala-D-Ala). ATP + UDP-N-acetylmuramoyl-L-alanyl-gamma-D-glutamyl-L-lysine + D-Alanyl-D-alanine <=> ADP + Orthophosphate + UDPMurNAc(oyl-L-Ala-D-gamma-Glu-L-Lys-D-Ala-D-Ala) (R04573, EC 6.3.2.10). Catalysed by UDP-N-acetylmuramoyl-tripeptide--D-alanyl-D-alanine ligase: T479_09385, T479_09395, T479_09400, T479_21470.
UDPMurNAc(oyl-L-Ala-D-gamma-Glu-L-Lys-D-Ala-D-Ala) + di-trans,poly-cis-Undecaprenyl phosphate => MurAc(oyl-L-Ala-D-gamma-Glu-L-Lys-D-Ala-D-Ala)-diphospho-undecaprenol. UDPMurNAc(oyl-L-Ala-D-gamma-Glu-L-Lys-D-Ala-D-Ala) + di-trans,poly-cis-Undecaprenyl phosphate <=> UMP + MurAc(oyl-L-Ala-D-gamma-Glu-L-Lys-D-Ala-D-Ala)-diphospho-undecaprenol (R05629, EC 2.7.8.13). Catalysed by phospho-N-acetylmuramoyl-pentapeptide-transferase: T479_04480.
MurAc(oyl-L-Ala-D-gamma-Glu-L-Lys-D-Ala-D-Ala)-diphospho-undecaprenol => Undecaprenyl-diphospho-N-acetylmuramoyl-(N-acetylglucosamine)-L-alanyl-gamma-D-glutamyl-L-lysyl-D-alanyl-D-alanine. MurAc(oyl-L-Ala-D-gamma-Glu-L-Lys-D-Ala-D-Ala)-diphospho-undecaprenol + UDP-N-acetyl-alpha-D-glucosamine <=> Undecaprenyl-diphospho-N-acetylmuramoyl-(N-acetylglucosamine)-L-alanyl-gamma-D-glutamyl-L-lysyl-D-alanyl-D-alanine + UDP (R05662, EC 2.4.1.227). Catalysed by UDP-N-acetylglucosamine--N-acetylmuramyl-(pentapeptide) pyrophosphoryl-undecaprenol N-acetylglucosamine transferase: T479_11360.
UDP-N-acetylmuramoyl-L-alanyl-gamma-D-glutamyl-meso-2,6-diaminopimelate + D-Alanyl-D-alanine => UDP-N-acetylmuramoyl-L-alanyl-D-glutamyl-6-carboxy-L-lysyl-D-alanyl-D-alanine. ATP + UDP-N-acetylmuramoyl-L-alanyl-gamma-D-glutamyl-meso-2,6-diaminopimelate + D-Alanyl-D-alanine <=> ADP + Orthophosphate + UDP-N-acetylmuramoyl-L-alanyl-D-glutamyl-6-carboxy-L-lysyl-D-alanyl-D-alanine (R04617, EC 6.3.2.10). Catalysed by UDP-N-acetylmuramoyl-tripeptide--D-alanyl-D-alanine ligase: T479_09385, T479_09395, T479_09400, T479_21470.
UDP-N-acetylmuramoyl-L-alanyl-D-glutamyl-6-carboxy-L-lysyl-D-alanyl-D-alanine + di-trans,poly-cis-Undecaprenyl phosphate => Undecaprenyl-diphospho-N-acetylmuramoyl-L-alanyl-D-glutamyl-meso-2,6-diaminopimeloyl-D-alanyl-D-alanine. UDP-N-acetylmuramoyl-L-alanyl-D-glutamyl-6-carboxy-L-lysyl-D-alanyl-D-alanine + di-trans,poly-cis-Undecaprenyl phosphate <=> UMP + Undecaprenyl-diphospho-N-acetylmuramoyl-L-alanyl-D-glutamyl-meso-2,6-diaminopimeloyl-D-alanyl-D-alanine (R05630, EC 2.7.8.13). Catalysed by phospho-N-acetylmuramoyl-pentapeptide-transferase: T479_04480.
Undecaprenyl-diphospho-N-acetylmuramoyl-L-alanyl-D-glutamyl-meso-2,6-diaminopimeloyl-D-alanyl-D-alanine => Undecaprenyl-diphospho-N-acetylmuramoyl-(N-acetylglucosamine)-L-alanyl-D-glutamyl-meso-2,6-diaminopimeloyl-D-alanyl-D-alanine. Undecaprenyl-diphospho-N-acetylmuramoyl-L-alanyl-D-glutamyl-meso-2,6-diaminopimeloyl-D-alanyl-D-alanine + UDP-N-acetyl-alpha-D-glucosamine <=> Undecaprenyl-diphospho-N-acetylmuramoyl-(N-acetylglucosamine)-L-alanyl-D-glutamyl-meso-2,6-diaminopimeloyl-D-alanyl-D-alanine + UDP (R05032, EC 2.4.1.227). Catalysed by UDP-N-acetylglucosamine--N-acetylmuramyl-(pentapeptide) pyrophosphoryl-undecaprenol N-acetylglucosamine transferase: T479_11360.
UDP-N-acetyl-3-(1-carboxyvinyl)-D-glucosamine => UDP-N-acetylmuramate. UDP-N-acetylmuramate + NADP+ <=> UDP-N-acetyl-3-(1-carboxyvinyl)-D-glucosamine + NADPH + H+ (R03192, EC 1.3.1.98). Catalysed by UDP-N-acetylmuramate dehydrogenase: murB.
D-Alanine <=> D-Alanyl-D-alanine. ATP + 2 D-Alanine <=> ADP + Orthophosphate + D-Alanyl-D-alanine (R01150, EC 6.3.2.4). Catalysed by D-alanine-D-alanine ligase: T479_07855, ddl (T479_21475).
di-trans,poly-cis-Undecaprenol => di-trans,poly-cis-Undecaprenyl phosphate. ATP + di-trans,poly-cis-Undecaprenol <=> ADP + di-trans,poly-cis-Undecaprenyl phosphate (R05626, EC 2.7.1.66). Catalysed by undecaprenol kinase: T479_15235.
trans,trans-Farnesyl diphosphate => di-trans,poly-cis-Undecaprenyl diphosphate. trans,trans-Farnesyl diphosphate + 8 Isopentenyl diphosphate <=> di-trans,poly-cis-Undecaprenyl diphosphate + 8 Diphosphate (R06447, EC 2.5.1.31). Catalysed by undecaprenyl diphosphate synthase: T479_05210.
di-trans,poly-cis-Undecaprenyl diphosphate => di-trans,poly-cis-Undecaprenyl phosphate. di-trans,poly-cis-Undecaprenyl diphosphate + H2O <=> di-trans,poly-cis-Undecaprenyl phosphate + Orthophosphate (R05627, EC 3.6.1.27). Catalysed by undecaprenyl-diphosphatase: T479_01980; undecaprenyl-diphosphatase: T479_21690.

[Other genes on the map]
T479_08150: penicillin-binding protein 1A [K05366; EC 2.4.99.28, 3.4.16.4]
T479_18430: penicillin-binding protein [K18770; EC 2.4.99.28, 3.4.16.4]
T479_02515: penicillin-binding protein [K21464; EC 2.4.99.28, 3.4.16.4]
T479_04470: penicillin-binding protein 2B [K08724]
T479_04475: stage V sporulation protein D [K08384]
T479_14790: hypothetical protein [K21465]
T479_00080: D-alanyl-D-alanine carboxypeptidase [K07258; EC 3.4.16.4]
T479_09995: penicillin-binding protein [K07258; EC 3.4.16.4]
T479_06175: DacB [K07258; EC 3.4.16.4]
T479_13315: hypothetical protein [K07259; EC 3.4.16.4, 3.4.21.-]
T479_21510: D-alanyl-D-alanine carboxypeptidase [K07260; EC 3.4.17.14]
T479_17695: peptidoglycan glycosyltransferase [K03693]
